Organism: Gossypium hirsutum
Source: MapMan bin assignment (PLAZA 5.0)

Genes assigned to this bin (24):
Gohir.D12G065300, Gohir.D04G160700, Gohir.A12G065200, Gohir.A09G129900, Gohir.D05G330500, Gohir.D10G242008, Gohir.A04G050000, Gohir.D06G019800, Gohir.D13G044000, Gohir.A01G116300, Gohir.A06G022600, Gohir.A13G044800, Gohir.A12G020700, Gohir.A10G227900, Gohir.D05G198200, Gohir.D09G126000, Gohir.D12G021000, Gohir.D02G206200, Gohir.D01G104700, Gohir.A04G119000, Gohir.A03G184700, Gohir.A05G195000, Gohir.A01G121100, Gohir.D01G108600

MapMan bin: Multi-process regulation > Rop-GTPase regulatory system > ROP GTPase effector activities > GTPase effector (BDR)
Identifier: 27.4.5.3
Parent bin: Multi-process regulation > Rop-GTPase regulatory system > ROP GTPase effector activities
